One subsystem of 335286.3 (emmamglass/ProbioticsAndWomensHealth), a genome-scale metabolic model of Brucella oryzae: 11 reactions and 33 genes.
The model file names no subsystems; reactions are grouped by the subsystem or pathway that their identifiers have in BiGG, VMH, KEGG or MetaCyc, so a group may be only a fragment of its pathway.
Gene identifiers with a prefix, such as brj:BKD03_04725, appear to be sequence matches in KEGG and can belong to other species.

reaction | equation | compartment | EC | gene rule | PMID
Acetyl-Coa C-Acyltransferase, Putative / 3-Ketoacyl-Coa Thiolase, Putative | 2 Acetyl-CoA <-> Acetoacetyl-CoA + CoA | cytosol | 2.3.1.9 | brj:BKD03_04725 or oan:Oant_3107 or oan:Oant_3718 or oan:Oant_1130 | -
Long-Chain-3-Hydroxyacyl-Coa Dehydrogenase | NAD + (S)-3-Hydroxybutyryl-CoA <-> NADH + H+ + Acetoacetyl-CoA | cytosol | 1.1.1.211, 1.1.1.35 | oan:Oant_4031 | -
primary_alcohol:NAD+ oxidoreductase | 1-Alcohol + NAD <-> NADH + H+ + RCHO | cytosol | 1.1.1.1, 1.1.1.71 | nox:C5F49_08090 or oah:DR92_36 or oan:Oant_3883 or rle:pRL100135 or bxe:Bxe_B2357 or bme:BMEI1114 or mdx:BTO20_12475 or atu:Atu1595 or oan:Oant_0144 | -
Aldehyde:NAD+ oxidoreductase | RCHO + H2O + NAD <-> Fatty acid + NADH + 2 H+ | cytosol | 1.2.1.3, 1.2.1.5 | ctt:CtCNB1_3907 or bxe:Bxe_B1418 or oan:Oant_1286 or bme:BMEII0242 or oan:Oant_1459 or oan:Oant_3782 | -
Butanoyl-CoA:oxygen 2-oxidoreductase | FAD + Butyryl-CoA <-> Crotonyl-CoA + FADH2 | cytosol | 1.3.3.6, 1.3.8.1, 1.3.99.- | bme:BMEII0495 or bmb:BruAb1_1314 or oan:Oant_3106 or fnu:FN1424 or oah:DR92_2413 or rha:RHA1_ro02940 or oan:Oant_1476 | -
Probable Enoyl-Coa Hydratase/Isomerase | Crotonyl-CoA + H2O <-> (S)-3-Hydroxybutyryl-CoA | cytosol | 4.2.1.-, 4.2.1.17, 4.2.1.55 | oan:Oant_2535 or oan:Oant_0715 or oan:Oant_4031 or oah:DR92_411 or dex:HWD60_13890 or bvv:BHK69_30725 | -
(S)-3-Hydroxybutanoyl-CoA 3-epimerase | (S)-3-Hydroxybutyryl-CoA <-> (R)-3-Hydroxybutanoyl-CoA | cytosol | 5.1.2.3 | oan:Oant_4031 | -
Glutaryl-CoA:(acceptor) 2,3-oxidoreductase (decarboxylating) | FAD + H+ + Glutaryl-CoA <-> CO2 + Crotonyl-CoA + FADH2 | cytosol | 1.3.99.7 | oan:Oant_2170 | -
Lauroyl-CoA:(acceptor) 2,3-oxidoreductase | FADH2 + (2E)-Dodecenoyl-CoA -> Lauroyl-CoA + FAD | cytosol | 1.3.3.6, 1.3.99.-, 1.3.99.13 | bme:BMEII0495 or oah:DR92_2413 or rha:RHA1_ro02940 or oan:Oant_1476 | -
Octanoyl-CoA:oxygen 2-oxidoreductase | FADH2 + (2E)-Octenoyl-CoA -> Octanoyl-CoA + FAD | cytosol | 1.3.3.6, 1.3.99.-, 1.3.99.13 | bme:BMEII0495 or oah:DR92_2413 or rha:RHA1_ro02940 or oan:Oant_1476 | -
Decanoyl-CoA:(acceptor) 2,3-oxidoreductase | FADH2 + (2E)-Decenoyl-CoA -> Decanoyl-CoA + FAD | cytosol | 1.3.3.6, 1.3.99.-, 1.3.99.13 | bme:BMEII0495 or oah:DR92_2413 or rha:RHA1_ro02940 or oan:Oant_1476 | -

Subsystem: Fatty Acid Degradation